Polypeptide chain elongation in Prauserella rugosa

Class: Protein biosynthesis. Proteins placed by automatic annotation (unreviewed entries).

Other members. Genes: efp (JD82_00745, A0A660C9A9)
